Oxidative phosphorylation in Neobacillus notoginsengisoli

Class: Energy metabolism. Proteins placed by automatic annotation (unreviewed entries).

Member: cytochrome-c oxidase (EC 7.1.1.9). Genes: ctaD (D1B31_17645, A0A417YRD4)
  4 Fe(II)-[cytochrome c] + O2 + 8 H(+)(in) = 4 Fe(III)-[cytochrome c] + 2 H2O + 4 H(+)(out) [RHEA:11436]
Member: cytochrome-c oxidase (EC 7.1.1.9). Genes: qoxB (D1B31_14625, A0A417YRT9)
  4 Fe(II)-[cytochrome c] + O2 + 8 H(+)(in) = 4 Fe(III)-[cytochrome c] + 2 H2O + 4 H(+)(out) [RHEA:11436]
  2 a quinol + O2 = 2 a quinone + 2 H2O [RHEA:55376]
